Exophiala_mesophila_CCFEE_6314_GCA_004011775.1-O--117.44078788644684 (zoey-rw/soil_microbe_GEMs), a genome-scale metabolic model of Exophiala mesophila: subsystems with one or two reactions
The model file names no subsystems; reactions are grouped by the subsystem or pathway that their identifiers have in BiGG, VMH, KEGG or MetaCyc, so a group may be only a fragment of its pathway.

- furfural + H+ + NADH(2-) → furfuryl alcohol + NAD(1-) in the cytosol. furfuryl alcohol dehydrogenase (1.1.1.-), no gene assigned.
Subsystem: Furfural degradation

- glycolaldehyde + H+ + NADPH(4-) ⇌ ethylene glycol + NADP(3-) in the cytosol. ethylene glycol dehydrogenase (1.1.1.2), encoded by RVX66843.1 or RVX66777.1.
Subsystem: ethylene glycol biosynthesis (engineered)

- methanol + NAD(1-) ⇌ formaldehyde + H+ + NADH(2-) in the cytosol. methanol:NAD+ oxidoreductase (1.1.1.244), no gene assigned.
- formaldehyde + reduced glutathione → S-(hydroxymethyl)glutathione(1-) + H+ in the peroxisome. S-(hydroxymethyl)glutathione formaldehyde-lyase (glutathione-forming)(4.4.1.22), encoded by RVX76138.1.
Subsystem: Methane metabolism

- D-mannitol + NAD(1-) ⇌ H+ + D-mannose + NADH(2-) in the cytosol. mannitol:NAD+ 1-oxidoreductase (1.1.1.255), no gene assigned.
Subsystem: mannitol degradation II

- 3-methylbutanal + H+ + NADH(2-) ⇌ isoamylol + NAD(1-) in the cytosol. 3-Methylbutanol:NADP oxidoreductase(1.1.1.265), no gene assigned.
Subsystem: L-leucine degradation III

- beta-Carotene + dioxygen → 2 All-trans-Retinal in the cytosol. beta-carotene:oxygen 15.15'-oxidoreductase (bond-cleaving) (1.13.11.63), no gene assigned.
- H2O + NAD(1-) + All-trans-Retinal → 2 H+ + NADH(2-) + retinoate in the cytosol. retinal:NAD+ oxidoreductase (1.2.1.36), no gene assigned.
Subsystem: Retinol metabolism

- coenzyme A(4-) + NAD(1-) + pyruvate → acetyl-CoA(4-) + CO2 + NADH(2-) in the mitochondrion. pyruvate:NAD+ 2-oxidoreductase (CoA-acetylating) (1.2.4.1|1.8.1.4|2.3.1.12), encoded by RVX72472.1.
Subsystem: pyruvate fermentation to acetate and lactate I

- L-methionine zwitterion + (6S)-5,6,7,8-tetrahydrofolate ⇌ 5-methyltetrahydrofolate(2-) + L-homocysteine zwitterion in the cytosol. 5-Methyltetrahydrofolate:L-homocysteine S-methyltransferase (2.1.1.13), no gene assigned.
- S-adenosyl-L-homocysteine zwitterion + H2O + H+ ⇌ adenosine + L-homocysteine zwitterion in the cytosol. S-Adenosyl-L-homocysteine hydrolase (3.3.1.1), encoded by RVX73742.1.
Subsystem: Cysteine and methionine metabolism

- S-adenosyl-L-methionine zwitterion + sarcosine zwitterion ⇌ S-adenosyl-L-homocysteine zwitterion + N,N-dimethylglycine zwitterion + 2 H+ in the cytosol. S-adenosyl-L-methionine:sarcosine N-methyltransferase (2.1.1.156|2.1.1.157|2.1.1.162), no gene assigned.
Subsystem: glycine betaine biosynthesis IV (from glycine)

- S-adenosyl-L-methionine zwitterion + Catechol ⇌ S-adenosyl-L-homocysteine zwitterion + guaiacol + 2 H+ in the cytosol. S-adenosyl-L-methionine:catechol O-methyltransferase (2.1.1.6), encoded by RVX68454.1.
Subsystem: guaiacol biosynthesis

- acyl-CoA + cholesterol + 2 H+ ⇌ coenzyme A(4-) + cholesterol ester in the cytosol. Acyl-CoA:cholesterol O-acyltransferase (2.3.1.26), encoded by RVX65856.1.
Subsystem: Steroid biosynthesis

- acetyl-CoA(4-) + D-glucosamine(1+) ⇌ N-acetyl-D-glucosamine + coenzyme A(4-) + H+ in the cytosol. Acetyl-CoA:D-glucosamine N-acetyltransferase (2.3.1.3), no gene assigned.
Subsystem: Amino sugar and nucleotide sugar metabolism

- L-alanine zwitterion + reduced glutathione → L-cysteinylglycine zwitterion + L-gamma-glutamyl-D-alaninate(1-) + H+ in the cytosol. (2.3.2.2), encoded by RVX74856.1.
Subsystem: gamma-glutamyl cycle

- UDP-D-glucose(2-) → (1->3)-beta-D-glucan + H+ + UDP(3-) in the cytosol. UDPglucose:1.3-D-glucan 3-D-glucosyltransferase (2.4.1.34), encoded by RVX67099.1.
Subsystem: Starch and sucrose metabolism

- dolichyl phosphate + GDP-alpha-D-mannose(2-) → dolichyl D-mannosyl phosphate + GDP(3-) + 2 H+ in the cytosol. GDPmannose:dolichyl-phosphate O-D-mannosyltransferase (2.4.1.83), encoded by RVX72993.1.
Subsystem: N-Glycan biosynthesis

- H+ + all-trans-hexaprenyl diphosphate + vanillate → 3-hexaprenyl-4-hydroxy-5-methoxybenzoate + diphosphate(3-) in the mitochondrion. (2.5.1.-), no gene assigned.
Subsystem: ubiquinol-6 bypass biosynthesis (eukaryotic)

- H+ + O-phosphonato-L-serine + sulfite → L-cysteate(1-) + phosphate in the cytosol. sulfite:O-phospho-L-serine sulfotransferase (phosphate-hydrolysing. L-cysteate-forming);O-phospho-L-serine:sulfite 2-amino-2-carboxyethyltransferase (2.5.1.76), no gene assigned.
Subsystem: coenzyme M biosynthesis II

- geranylgeranyl diphosphate(3-) + isopentenyl diphosphate → all-trans-pentaprenyl diphosphate(3-) + diphosphate(3-) in the cytosol. geranylgeranyl-diphosphate:isopentenyl-diphosphate transtransferase (2.5.1.81), no gene assigned.
Subsystem: ophiobolin F biosynthesis

- L-alanine zwitterion + malonate semialdehyde ⇌ beta-alanine zwitterion + pyruvate + H+ in the cytosol. L-Alanine:3-oxopropanoate aminotransferase (EC 2.6.1.18), no gene assigned.
- L-aspartate + H+ → beta-alanine zwitterion + CO2 in the cytosol. L-aspartate 1-carboxy-lyase (beta-alanine-forming) (4.1.1.11|4.1.1.15), encoded by RVX74805.1 or RVX73544.1.
Subsystem: beta-Alanine metabolism

- 2-oxoglutarate + L-lysinium ⇌ L-2-aminoadipate 6-semialdehyde + L-glutamate in the cytosol. L-Lysine:2-oxoglutarate 6-aminotransferase (2.6.1.36), no gene assigned.
Subsystem: L-lysine degradation VI

- 2-oxoadipate(2-) + L-glutamate ⇌ L-2-aminoadipate(1-) + 2-oxoglutarate in the cytosol. L-2-aminoadipate:2-oxoglutarate aminotransferase (2.6.1.39), encoded by RVX74540.1.
Subsystem: Lysine biosynthesis

- 3-(4-hydroxyphenyl)pyruvate + L-alanine zwitterion ⇌ pyruvate + L-tyrosine zwitterion in the cytosol. L-tyrosine:pyruvate aminotransferase (2.6.1.58), no gene assigned.
Subsystem: Tyrosine metabolism

- 8-amino-7-oxononanoic acid zwitterion + S-adenosyl-L-methionine zwitterion + H+ ⇌ S-adenosyl-4-methylthio-2-oxobutanoate + 7,8-diaminononanoate cation in the cytosol. S-Adenosyl-L-methionine:8-amino-7-oxononanoate aminotransferase (2.6.1.62), encoded by RVX68892.1.
Subsystem: Biotin metabolism

- L-lysinium + pyruvate ⇌ L-2-aminoadipate 6-semialdehyde + L-alanine zwitterion in the cytosol. L-Lysine:pyruvate aminotransferase (2.6.1.71), no gene assigned.
Subsystem: L-lysine degradation IX

- ATP(4-) + glycerol → ADP(3-) + sn-glycerol 3-phosphate(2-) + H+ in the mitochondrion. ATP:glycerol 3-phosphotransferase (2.7.1.30), encoded by RVX75851.1 or RVX69685.1.
Subsystem: Glycerolipid metabolism

- ATP(4-) + thiamine(1+) → AMP(2-) + H+ + thiamine(+) diphosphate(3-) in the cytosol. ATP:thiamine diphosphotransferase (2.7.6.2), encoded by RVX67567.1.
- ATP(4-) + thiamine(+) diphosphate(3-) → ADP(3-) + thiamine(+) triphosphate(4-) in the cytosol. ATP:thiamine-diphosphate phosphotransferase (2.7.4.15|2.7.6.2), encoded by RVX67567.1.
Subsystem: Thiamine metabolism

- CDP-diacylglycerol(2-) + myo-Inositol → CMP(2-) + H+ + 1-phosphatidyl-1D-myo-inositol(1-) in the cytosol. CDP-diacylglycerol:myo-inositol 3-phosphatidyltransferase (2.7.8.11), encoded by RVX72960.1.
Subsystem: Inositol phosphate metabolism

- 1,2-diacyl-sn-glycerol + CDP-choline(1-) → CMP(2-) + 1,2-diacyl-sn-glycero-3-phosphocholine in the cytosol. (2.7.8.2), encoded by RVX67930.1.
Subsystem: Ether lipid metabolism

- acetoacetate + butyryl-CoA(4-) ⇌ acetoacetyl-CoA(4-) + butyrate in the cytosol. Butanoyl-CoA:acetoacetate CoA-transferase (2.8.3.9), no gene assigned.
Subsystem: Lysine degradation

- H2O + propionyl-CoA(4-) → coenzyme A(4-) + H+ + propionate in the cytosol. ADP-dependent short-chain-acyl-CoA hydrolase (3.1.2.18), no gene assigned.
Subsystem: 2-oxobutanoate degradation II

- L-cysteinylglycine zwitterion + H2O ⇌ L-cysteine zwitterion + glycine zwitterion in the cytosol. L-cysteinylglycine dipeptidase (3.4.11.1|3.4.11.2|3.4.11.23|3.4.13.-) (EC 3.4.13.18), no gene assigned.
Subsystem: Glutathione metabolism

- H2O + diphosphate(3-) → H+ + 2 phosphate in the mitochondrion. diphosphate phosphohydrolase (3.6.1.1), encoded by RVX74372.1.
Subsystem: (aminomethyl)phosphonate degradation

- acetoacetate + H+ → Acetone + CO2 in the cytosol. Acetoacetate carboxy-lyase (acetone-forming) (4.1.1.4), no gene assigned.
Subsystem: Synthesis and degradation of ketone bodies

- (2E)-crotonoyl-CoA + H2O → (R)-3-hydroxy-butanoyl-CoA in the peroxisome. enoyl-CoA hydratase (4.2.1.17|4.2.1.74) (EC 1.1.1.35, 2.3.1.16), encoded by RVX67993.1 or RVX70601.1 or RVX66119.1.
Subsystem: Fatty acid elongation

- lycopene → gamma-carotene in the cytosol. carotenoid beta-end group lyase (decyclizing) (5.5.1.19), encoded by RVX70140.1.
- gamma-carotene → beta-Carotene in the cytosol. carotenoid beta-end group lyase (decyclizing) (5.5.1.19), encoded by RVX70140.1.
Subsystem: Carotenoid biosynthesis